Tricarboxylic acid cycle in Roseospira marina

Class: Carbohydrate metabolism. Proteins placed by automatic annotation (unreviewed entries).

Sub-pathway: isocitrate from oxaloacetate
Step 1 of 2: citrate synthase (unknown stereospecificity) (EC 2.3.3.16); citrate (Si)-synthase (EC 2.3.3.1). Genes: F1188_12590 (A0A5M6IA17)
  oxaloacetate + acetyl-CoA + H2O = citrate + CoA + H(+) [RHEA:16845]
Step 2 of 2: aconitate hydratase (EC 4.2.1.3); 2-methylisocitrate dehydratase (EC 4.2.1.99). Genes: acnA (F1188_04235, A0A5M6IH78)
  citrate = D-threo-isocitrate [RHEA:10336]
  (2S,3R)-3-hydroxybutane-1,2,3-tricarboxylate = 2-methyl-cis-aconitate + H2O [RHEA:17941]

Sub-pathway: succinate from succinyl-CoA (ligase route)
Step 1 of 1: succinate--CoA ligase (ADP-forming) (EC 6.2.1.5); succinate--CoA ligase (GDP-forming) (EC 6.2.1.4). Genes: sucD (F1188_08545, A0A5M6ICP4)
  succinate + ATP + CoA = succinyl-CoA + ADP + phosphate [RHEA:17661]
  GTP + succinate + CoA = succinyl-CoA + GDP + phosphate [RHEA:22120]
Step 1 of 1: succinate--CoA ligase (ADP-forming) (EC 6.2.1.5); succinate--CoA ligase (GDP-forming) (EC 6.2.1.4); malate--CoA ligase (EC 6.2.1.9). Genes: sucC (F1188_08540, A0A5M6IE48)
  succinate + ATP + CoA = succinyl-CoA + ADP + phosphate [RHEA:17661]
  GTP + succinate + CoA = succinyl-CoA + GDP + phosphate [RHEA:22120]
  (S)-malate + ATP + CoA = (S)-malyl-CoA + ADP + phosphate [RHEA:26193]

Sub-pathway: fumarate from succinate (eukaryal route)
Step 1 of 1: succinate dehydrogenase (EC 1.3.5.1). Genes: F1188_08030 (A0A5M6ICI8), F1188_08035 (A0A5M6ID09)
  a quinone + succinate = fumarate + a quinol [RHEA:40523]

Sub-pathway: (S)-malate from fumarate
Step 1 of 1: fumarate hydratase (EC 4.2.1.2). Genes: fumC (F1188_08145, A0A5M6IEV7)
  (S)-malate = fumarate + H2O [RHEA:12460]

Not placed at a step:
Other members. Genes: sdhD (F1188_08040, A0A5M6ICN4), F1188_00785 (A0A5M6IHD4)
